Organism: Dioscorea dumetorum
Source: MapMan bin assignment (PLAZA 5.0)

Genes assigned to this bin (2):
- DDU586G0007
- DDU775G0253

MapMan bin: Coenzyme metabolism > tetrapyrrol biosynthesis > 5-aminolevulinic acid formation > glutamyl-tRNA reductase regulation > regulatory factor (GluTRBP)
Identifier: 7.12.1.3.2
Parent bin: Coenzyme metabolism > tetrapyrrol biosynthesis > 5-aminolevulinic acid formation > glutamyl-tRNA reductase regulation
